Ribosome - Kocuria varians
KEGG pathway kvr03010
Organism: Kocuria varians (Prokaryotes > Bacteria > Actinomycetota > Kocuria)
The steps and any description are KEGG's general ones. This genome's genes are matched to them by orthology.
Class: Genetic Information Processing > Translation

[Genes]
rpsA (CIB50_0001942): 30S ribosomal protein S1 [K02945]
rpsB (CIB50_0001472): 30S ribosomal protein S2 [K02967]
rpsC (CIB50_0000064): 30S ribosomal protein S3 [K02982]
rpsD (CIB50_0001780): 30S ribosomal protein S4 [K02986]
rpsE (CIB50_0000053): 30S ribosomal protein S5 [K02988]
rpsF (CIB50_0000710): 30S ribosomal protein S6 [K02990]
rpsG (CIB50_0000074): 30S ribosomal protein S7 [K02992]
rpsH (CIB50_0000056): 30S ribosomal protein S8 [K02994]
rpsI (CIB50_0000038): 30S ribosomal protein S9 [K02996]
rpsJ (CIB50_0000071): 30S ribosomal protein S10 [K02946]
rpsK (CIB50_0000043): 30S ribosomal protein S11 [K02948]
rpsL (CIB50_0000075): 30S ribosomal protein S12 [K02950]
rpsM (CIB50_0000044): 30S ribosomal protein S13 [K02952]
rpsN (CIB50_0000337): 30S ribosomal protein S14 [K02954]
rpsO (CIB50_0001502): 30S ribosomal protein S15 [K02956]
rpsP (CIB50_0002112): 30S ribosomal protein S16 [K02959]
rpsQ (CIB50_0000061): 30S ribosomal protein S17 [K02961]
rpsR1 (CIB50_0000712): 30S ribosomal protein S18 1 [K02963]
rpsS (CIB50_0000066): 30S ribosomal protein S19 [K02965]
rpsT (CIB50_0001820): 30S ribosomal protein S20 [K02968]
rplA (CIB50_0000102): 50S ribosomal protein L1 [K02863]
rplB (CIB50_0000067): 50S ribosomal protein L2 [K02886]
rplC (CIB50_0000070): 50S ribosomal protein L3 [K02906]
rplD (CIB50_0000069): 50S ribosomal protein L4 [K02926]
rplE (CIB50_0000057): 50S ribosomal protein L5 [K02931]
rplF (CIB50_0000055): 50S ribosomal protein L6 [K02933]
rplL (CIB50_0000092): 50S ribosomal protein L7/L12 [K02935]
rplI (CIB50_0000713): 50S ribosomal protein L9 [K02939]
rplJ (CIB50_0000093): 50S ribosomal protein L10 [K02864]
rplK (CIB50_0000103): 50S ribosomal protein L11 [K02867]
rplM (CIB50_0000039): 50S ribosomal protein L13 [K02871]
rplN (CIB50_0000059): 50S ribosomal protein L14 [K02874]
rplO (CIB50_0000051): 50S ribosomal protein L15 [K02876]
rplP (CIB50_0000063): 50S ribosomal protein L16 [K02878]
rplQ (CIB50_0000041): 50S ribosomal protein L17 [K02879]
rplR (CIB50_0000054): 50S ribosomal protein L18 [K02881]
rplS (CIB50_0002108): 50S ribosomal protein L19 [K02884]
rplT (CIB50_0001533): 50S ribosomal protein L20 [K02887]
rplU (CIB50_0002031): 50S ribosomal protein L21 [K02888]
rplV (CIB50_0000065): 50S ribosomal protein L22 [K02890]
rplW (CIB50_0000068): 50S ribosomal protein L23 [K02892]
rplX (CIB50_0000058): 50S ribosomal protein L24 [K02895]
rplY (CIB50_0001381): 50S ribosomal protein L25 [K02897]
rpmA (CIB50_0002030): 50S ribosomal protein L27 [K02899]
rpmB (CIB50_0000339): 50S ribosomal protein L28 [K02902]
rpmC (CIB50_0000062): 50S ribosomal protein L29 [K02904]
rpmD (CIB50_0000052): 50S ribosomal protein L30 [K02907]
rpmE2 (CIB50_0001877): 50S ribosomal protein L31 type B [K02909]
rpmF (CIB50_0002127): 50S ribosomal protein L32 [K02911]
rpmG2 (CIB50_0000338): 50S ribosomal protein L33 2 [K02913]
rpmH (CIB50_0000691): 50S ribosomal protein L34 [K02914]
rpmI (CIB50_0001532): 50S ribosomal protein L35 [K02916]
ykgO (CIB50_0000738): 50S ribosomal protein L36 2 [K02919]
rpmJ (CIB50_0000045): 50S ribosomal protein L36 [K02919]
rrn16 (CIB50_00009471): 16S ribosomal RNA [K01977]
rrn16 (CIB50_00009474): 16S ribosomal RNA [K01977]
rrn16 (CIB50_00009477): 16S ribosomal RNA [K01977]
rrn23 (CIB50_00009472): 23S ribosomal RNA [K01980]
rrn23 (CIB50_00009475): 23S ribosomal RNA [K01980]
rrn23 (CIB50_00009478): 23S ribosomal RNA [K01980]
rrn5 (CIB50_00009473): 5S ribosomal RNA [K01985]
rrn5 (CIB50_00009476): 5S ribosomal RNA [K01985]
rrn5 (CIB50_00009479): 5S ribosomal RNA [K01985]
